jasmonoyl-L-isoleucine inactivation

Organism: Vitis vinifera
Source: GrapeCyc enzyme list, placed on PMN pathways by enzyme name (computationally predicted pathway/genome database)

Identifier: PWY-7859
Pathway class: Metabolite Inactivation
Linked pathways: (+)-7-epi-jasmonoyl-L-isoleucine -> jasmonoyl-amino acid conjugates biosynthesis I
Expected taxonomic range: Viridiplantae
Expected taxonomic range: Viridiplantae
References: PMID 27459369, 17995915, 21576464, 25210037, 24467969, 12637544

Summary (from the reference record of this pathway):
Jasmonates, including the conjugate jasmonoyl-L-isoleucine (JA-ILe), are an important class of compounds, related to jasmonic acid, found in many, if not all, plant species. These compounds may participate in a number of biological processes including resistance to herbivores and some pathogens, senescence, reproductive development, and protection against ozone [PMID 16807821, 17513307, 19025383]. The hormonal action of jasmonate is controlled by the precise balance between its biosynthesis and inactivation. One of the main inactivation pathways is the oxidation of jasmonoyl-L-isoleucine at the C-12 position. Three successive oxidation steps, catalyzed by cytochromes P450 CYP94B3 and CYP94C1, can convert the compound to (+)-7-epi-12-hydroxyjasmonoyl-L-isoleucine (12-OHJA), (+)-7-epi-12-oxojasmonoyl-L-isoleucine and (+)-7-epi-12-hydroxy-12-oxojasmonoyl-L-isoleucine [PMID 22215670, 26164240]. The biological role of 12-OHJA is ambiguous. It has been shown to induce tuber formation in potatoes. It appears not to effect root growth and germination in tomato [PMID 17995915], although it does prompt distinct sets of transcriptional changes in that plant [PMID 17995915]. 12OH-JA-Ile is less effective than JA-Ile in promoting COI1-JAZ interaction, although it still maintains some activity as a receptor ligand [PMID 21576464]. 12COOH-JA-Ile, on the other hand, is completely inactive in promoting COI1-JAZ interaction [PMID 25210037]. A branching point exists at the level of (+)-7-epi-12-hydroxyjasmonoyl-L-isoleucine due to the action of hydrolases encoded by the ILL4 and ILL6 genes, which liberate the isoleucyl group, generating cis-tuberonic acid, which so far appears to be inactive. cis-tuberonic acid is known to be sulfated into a 12-hydroxyjasmonate sulfate (12-OHJA) [PMID 17995915] and glucosylated into cis-tuberonic acid glucoside [PMID 24467969]. No biological activity has been attributed to the sulfated 12-OHJA derivative. Unlike methyl JA, a 12-hydroxyjasmonate sulfate does not inhibit germination or root elongation in tomato seedlings [PMID 17995915]. Its fate is also not clear, but it is not likely to be a hydrolyzable storage form of hydroxyjasmonate because the Arabidopsis genome is not predicted to encode sulfatases [PMID 12637544].

Steps:
1. (+)-7-epi-jasmonoyl-L-isoleucine + NADPH + dioxygen + H+ => (+)-7-epi-12-hydroxyjasmonoyl-L-isoleucine + NADP+ + H2O (EC 1.14.13; RXN-12421)
   enzyme: jasmonoyl-L-amino acid 12-hydroxylase, encoded by Vitvi17g00119, Vitvi08g00944, Vitvi06g01251, Vitvi07g00011, Vitvi07g00012, Vitvi14g01552
2. (+)-7-epi-12-hydroxyjasmonoyl-L-isoleucine + a reduced [NADPH-hemoprotein reductase] + dioxygen => (+)-7-epi-12-oxojasmonoyl-L-isoleucine + an oxidized [NADPH-hemoprotein reductase] + 2 H2O (RXN-18479)
   no enzyme is linked to this step in the database
3. (+)-7-epi-12-oxojasmonoyl-L-isoleucine + a reduced [NADPH-hemoprotein reductase] + dioxygen => (+)-7-epi-12-hydroxy-12-oxojasmonoyl-L-isoleucine + H2O + an oxidized [NADPH-hemoprotein reductase] + H+ (RXN-18480)
   no enzyme is linked to this step in the database
4. (+)-7-epi-12-hydroxyjasmonoyl-L-isoleucine + H2O => cis-tuberonic acid + L-isoleucine (EC 3.5.1.127; RXN-18481)
   enzyme: jasmonoyl-L-isoleucine hydrolase, encoded by Vitvi18g00262, Vitvi01g02092, Vitvi08g04023, Vitvi09g00220, Vitvi11g00226, Vitvi16g02057, Vitvi16g02058
   follows step 1
5. UDP-α-D-glucose + cis-tuberonic acid => cis-tuberonic acid glucoside + UDP + H+ (EC 2.4.1.-; RXN-18482)
   no enzyme is linked to this step in the database
6. tuberonic acid + 3'-phosphoadenylyl-sulfate => adenosine 3',5'-bisphosphate + a 12-hydroxyjasmonate sulfate + H+ (EC 2.8.2; RXN-10451)
   enzyme: 12-hydroxyjasmonate sulfotransferase, encoded by Vitvi07g01863, Vitvi13g00864, Vitvi13g01379, Vitvi02g01149, Vitvi04g00839, Vitvi13g04453, Vitvi13g04474, Vitvi17g00461, Vitvi15g00465, Vitvi17g04131
   follows step 4

Genes (23): Vitvi17g00119, Vitvi08g00944, Vitvi06g01251, Vitvi07g00011, Vitvi07g00012, Vitvi14g01552, Vitvi18g00262, Vitvi01g02092, Vitvi08g04023, Vitvi09g00220, Vitvi11g00226, Vitvi16g02057, Vitvi16g02058, Vitvi07g01863, Vitvi13g00864, Vitvi13g01379, Vitvi02g01149, Vitvi04g00839, Vitvi13g04453, Vitvi13g04474, Vitvi17g00461, Vitvi15g00465, Vitvi17g04131
